# Circadian entrainment - Eumetopias jubatus (Steller sea lion)
KEGG pathway eju04713
Organism: Eumetopias jubatus (Steller sea lion) (Eukaryotes > Animals > Mammals > Carnivora)
Genes are placed on KEGG's reference pathway by orthology. The organism may not use every step.
Class: Organismal Systems > Environmental adaptation

## Interactions and regulation (reference wiring, genes placed by orthology)
Key: -> activation, -| inhibition, => induced expression, =| repressed expression, --- binding, -+- dissociation, ..> indirect effect, -/- lost interaction, ... state change.
ITPR1/ITPR3 is linked to NOS1 and CALM3 group (CALM3, CALM1, CALML4, CALM2, CALML6, 114197118 [CALM], 114209406 [CALM], 114217752 [CALM], 114217770 [CALM], 114218775 [CALM]) via Calcium cation
CALM3 group -> CAMK2B group (CAMK2B, CAMK2A, CAMK2G, CAMK2D, 114211871 [CAMK2])
CAMK2B group -> NOS1 (phosphorylation)
CAMK2B group -> MAPK1/MAPK3 (indirect effect)
NOS1 is linked to MAPK1/MAPK3 and RASD1 via Nitric oxide
NOS1 --- 114210452 [NOS1AP]
114210452 [NOS1AP] --- RASD1
RASD1 -> GNAI3 group (GNAI3, GNAI1, GNAI2, GNAO1, GNB1, GNB2, GNB3, GNB4, GNB5, GNG2, GNG3, GNG4, GNG5, GNG7, GNG8, GNG10, GNG11, GNG14, GNG12, GNG13, GNGT1, GNGT2)
GNAI3 group -> MAPK1/MAPK3 (indirect effect)
MAPK1/MAPK3 -> RPS6KA5 (phosphorylation)
RPS6KA5 -> CREB1 (phosphorylation)
CREB1 => PER1/PER2/PER3; FOS
RYR1/RYR2/RYR3 is linked to NOS1 and CALM3 group via Calcium cation
L-Glutamate is linked to GRIA1 group (GRIA1, GRIA2, GRIA3, GRIA4) and GRIN1 group (GRIN1, GRIN2A, GRIN2B, GRIN2C, GRIN2D) (relation type not given)
GRIN1 group is linked to NOS1 and CALM3 group via Calcium cation
GRIN1 group -> CACNA1G/CACNA1H/CACNA1I (indirect effect)
CACNA1G/CACNA1H/CACNA1I is linked to NOS1 and CALM3 group via Calcium cation
GRIA1 group -> GRIN1 group (indirect effect)
GRIN1 group -> CACNA1C/CACNA1D (indirect effect)
CACNA1C/CACNA1D is linked to CALM3 group and NOS1 via Calcium cation
NOS1 is linked to GUCY1A1 group (GUCY1A1, GUCY1A2, GUCY1B1, 114210498 [GUCY1B]) via Nitric oxide
GUCY1A1 group is linked to PRKG1/PRKG2 via 3',5'-Cyclic GMP
PRKG1/PRKG2 -> CREB1 (indirect effect)
ADCYAP1 -> ADCYAP1R1
ADCYAP1R1 -> GNAS group (GNAS, GNB1, GNB2, GNB3, GNB4, GNB5, GNG2, GNG3, GNG4, GNG5, GNG7, GNG8, GNG10, GNG11, GNG14, GNG12, GNG13, GNGT1, GNGT2, 114197962 [GNAS])
GNAS group -> ADCY1 group (ADCY1, ADCY2, ADCY3, ADCY4, ADCY5, ADCY6, ADCY7, ADCY8, ADCY9, ADCY10, 114202960 [ADCY7], 114204463 [ADCY10])
ADCY1 group is linked to PRKACA/PRKACB via 3',5'-Cyclic AMP
PRKACA/PRKACB -> CREB1 (phosphorylation)
PRKACA/PRKACB -> RPS6KA5 (indirect effect)
ADCYAP1R1 -> GNAS/114197962 [GNAS]
GNAS/114197962 [GNAS] -> ADCY1 group
GNAS/114197962 [GNAS] -+- GNB1 group (GNB1, GNB2, GNB3, GNB4, GNB5, GNG2, GNG3, GNG4, GNG5, GNG7, GNG8, GNG10, GNG11, GNG14, GNG12, GNG13, GNGT1, GNGT2)
GNB1 group -> MAPK1/MAPK3 (indirect effect)
RASD1 -| GNB1 group; PRKACA/PRKACB (indirect effect)
Melatonin is linked to MTNR1B and MTNR1A (relation type not given)
MTNR1B -> GNAI1 group (GNAI3, GNAI1, GNAI2, GNB1, GNB2, GNB3, GNB4, GNB5, GNG2, GNG3, GNG4, GNG5, GNG7, GNG8, GNG10, GNG11, GNG14, GNG12, GNG13, GNGT1, GNGT2); GNAQ group (GNAQ, GNB1, GNB2, GNB3, GNB4, GNB5, GNG2, GNG3, GNG4, GNG5, GNG7, GNG8, GNG10, GNG11, GNG14, GNG12, GNG13, GNGT1, GNGT2)
GNAI1 group -| ADCY1 group
GNAQ group -> PLCB1 group (PLCB1, PLCB4, PLCB3, PLCB2)
PLCB1 group is linked to PRKCA group (PRKCA, PRKCB, PRKCG, 114202995 [PRKCB], 114202996 [PRKCB]) via Diacylglycerol
MTNR1A -> GNAI1 group
GNAI1 group -> KCNJ3 group (KCNJ3, KCNJ6, KCNJ9, KCNJ5)

## Genes
CALM3 (114197096): calmodulin-3 [K02183]
114197118: calmodulin-like [K02183]
CALM1 (114204978): calmodulin-1 [K02183]
CALML4 (114206437): calmodulin-like protein 4 isoform X1 [K02183]
114209406: calmodulin-like [K02183]
CALM2 (114209774): calmodulin-2 [K02183]
CALML6 (114213217): calmodulin-like protein 6 [K02183]
114217752: calmodulin-like [K02183]
114217770: LOW QUALITY PROTEIN: calmodulin-like protein 3 [K02183]
114218775: calmodulin-like [K02183]
PER2 (114210826): period circadian protein 2 [K02633]
PRKCA (114196710): protein kinase C alpha type [K02677; EC 2.7.11.13]
MTNR1A (114206076): melatonin receptor type 1A [K04285]
MTNR1B (114221561): melatonin receptor type 1B [K04286]
PRKACA (114197723): cAMP-dependent protein kinase catalytic subunit alpha isoform X1 [K04345; EC 2.7.11.11]
PRKACB (114208397): cAMP-dependent protein kinase catalytic subunit beta isoform X1 [K04345; EC 2.7.11.11]
GNG14 (114197706): putative guanine nucleotide-binding protein G(I)/G(S)/G(O) subunit gamma-14 [K04347]
GNG12 (114208489): guanine nucleotide-binding protein G(I)/G(S)/G(O) subunit gamma-12 [K04347]
MAPK1 (114202353): mitogen-activated protein kinase 1 [K04371; EC 2.7.11.24]
MAPK3 (114214409): mitogen-activated protein kinase 3 [K04371; EC 2.7.11.24]
FOS (114207358): proto-oncogene c-Fos [K04379]
RPS6KA5 (114205626): ribosomal protein S6 kinase alpha-5 isoform X1 [K04445; EC 2.7.11.1]
CAMK2B (114202281): calcium/calmodulin-dependent protein kinase type II subunit beta [K04515; EC 2.7.11.17]
114211871: calcium/calmodulin-dependent protein kinase type II subunit alpha-like [K04515; EC 2.7.11.17]
CAMK2A (114211898): calcium/calmodulin-dependent protein kinase type II subunit alpha isoform X1 [K04515; EC 2.7.11.17]
CAMK2G (114214078): calcium/calmodulin-dependent protein kinase type II subunit gamma isoform X1 [K04515; EC 2.7.11.17]
CAMK2D (114222643): calcium/calmodulin-dependent protein kinase type II subunit delta isoform X1 [K04515; EC 2.7.11.17]
GNAO1 (114203550): guanine nucleotide-binding protein G(o) subunit alpha isoform X1 [K04534]
GNB1 (114213175): guanine nucleotide-binding protein G(I)/G(S)/G(T) subunit beta-1 [K04536]
GNB2 (114214309): guanine nucleotide-binding protein G(I)/G(S)/G(T) subunit beta-2 [K04537]
GNB4 (114206994): guanine nucleotide-binding protein subunit beta-4 [K04538]
GNB5 (114206513): guanine nucleotide-binding protein subunit beta-5 [K04539]
GNG3 (114220313): guanine nucleotide-binding protein G(I)/G(S)/G(O) subunit gamma-3 [K04540]
GNG4 (114210371): guanine nucleotide-binding protein G(I)/G(S)/G(O) subunit gamma-4 [K04541]
GNG5 (114208401): guanine nucleotide-binding protein G(I)/G(S)/G(O) subunit gamma-5 [K04542]
GNG7 (114226217): guanine nucleotide-binding protein G(I)/G(S)/G(O) subunit gamma-7 [K04543]
GNG8 (114197031): guanine nucleotide-binding protein G(I)/G(S)/G(O) subunit gamma-8 [K04544]
GNG10 (114213489): guanine nucleotide-binding protein G(I)/G(S)/G(O) subunit gamma-10 [K04545]
GNG11 (114220746): guanine nucleotide-binding protein G(I)/G(S)/G(O) subunit gamma-11 [K04546]
GNG13 (114215503): guanine nucleotide-binding protein G(I)/G(S)/G(O) subunit gamma-13 [K04547]
GNGT1 (114220602): guanine nucleotide-binding protein G(T) subunit gamma-T1 isoform X1 [K04548]
GNGT2 (114201152): guanine nucleotide-binding protein G(I)/G(S)/G(O) subunit gamma-T2 isoform X1 [K04549]
ADCYAP1R1 (114221209): pituitary adenylate cyclase-activating polypeptide type I receptor [K04587]
GNAI3 (114207900): guanine nucleotide-binding protein G(k) subunit alpha [K04630]
GNAI1 (114222284): guanine nucleotide-binding protein G(i) subunit alpha-1 [K04630]
GNAI2 (114225129): guanine nucleotide-binding protein G(i) subunit alpha-2 [K04630]
GNAS (114197913): guanine nucleotide-binding protein G(s) subunit alpha isoforms XLas isoform X1 [K04632]
114197962: neuroendocrine secretory protein 55 [K04632]
GNAQ (114198742): guanine nucleotide-binding protein G(q) subunit alpha [K04634]
CACNA1C (114222521): voltage-dependent L-type calcium channel subunit alpha-1C isoform X1 [K04850]
CACNA1D (114225091): voltage-dependent L-type calcium channel subunit alpha-1D isoform X1 [K04851]
CACNA1G (114202826): voltage-dependent T-type calcium channel subunit alpha-1G isoform X1 [K04854]
CACNA1H (114215745): voltage-dependent calcium channel T type alpha-1H [K04855]
CACNA1I (114218522): voltage-dependent calcium channel T type alpha-1I [K04856]
ITPR1 (114207665): inositol 1,4,5-trisphosphate receptor type 1 isoform X1 [K04958]
ITPR3 (114222155): inositol 1,4,5-trisphosphate receptor type 3 isoform X1 [K04960]
RYR1 (114198938): ryanodine receptor 1 [K04961]
RYR2 (114210255): ryanodine receptor 2 [K04962]
RYR3 (114221310): ryanodine receptor 3 [K04963]
KCNJ3 (114216516): potassium inwardly-rectifying channel subfamily J member 3 [K04997]
KCNJ5 (114222350): potassium inwardly-rectifying channel subfamily J member 5 [K04999]
KCNJ6 (114219121): potassium inwardly-rectifying channel subfamily J member 6 [K05000]
KCNJ9 (114199166): potassium inwardly-rectifying channel subfamily J member 9 [K05002]
GRIA1 (114211884): glutamate receptor 1 isoform X1 [K05197]
GRIA2 (114210193): glutamate receptor 2 isoform X1 [K05198]
GRIA3 (114223722): glutamate receptor 3 [K05199]
GRIA4 (114211227): glutamate receptor 4 [K05200]
GRIN1 (114201744): glutamate receptor ionotropic, NMDA 1 isoform X1 [K05208]
GRIN2A (114219938): glutamate receptor ionotropic, NMDA 2A [K05209]
GRIN2B (114221701): LOW QUALITY PROTEIN: glutamate receptor ionotropic, NMDA 2B [K05210]
GRIN2C (114216269): glutamate receptor ionotropic, NMDA 2C isoform X1 [K05211]
GRIN2D (114197198): glutamate receptor ionotropic, NMDA 2D [K05212]
ADCYAP1 (114201682): pituitary adenylate cyclase-activating polypeptide [K05262]
PLCB1 (114216386): 1-phosphatidylinositol 4,5-bisphosphate phosphodiesterase beta-1 [K05858; EC 3.1.4.11]
PLCB4 (114216392): 1-phosphatidylinositol 4,5-bisphosphate phosphodiesterase beta-4 isoform X1 [K05858; EC 3.1.4.11]
PLCB3 (114220426): 1-phosphatidylinositol 4,5-bisphosphate phosphodiesterase beta-3 [K05858; EC 3.1.4.11]
PLCB2 (114221305): 1-phosphatidylinositol 4,5-bisphosphate phosphodiesterase beta-2 [K05858; EC 3.1.4.11]
CREB1 (114215964): cyclic AMP-responsive element-binding protein 1 isoform X1 [K05870]
PRKG1 (114210308): cGMP-dependent protein kinase 1 isoform X1 [K07376; EC 2.7.11.12]
GNB3 (114222462): guanine nucleotide-binding protein G(I)/G(S)/G(T) subunit beta-3 [K07825]
GNG2 (114213967): guanine nucleotide-binding protein G(I)/G(S)/G(O) subunit gamma-2 [K07826]
RASD1 (114198216): RAS, dexamethasone-induced Ras-related protein 1 [K07843]
ADCY1 (114213699): adenylate cyclase type 1 [K08041; EC 4.6.1.1]
ADCY2 (114223681): adenylate cyclase type 2 [K08042; EC 4.6.1.1]
ADCY3 (114205853): adenylate cyclase type 3 [K08043; EC 4.6.1.1]
ADCY4 (114217911): adenylate cyclase type 4 [K08044; EC 4.6.1.1]
ADCY5 (114199416): adenylate cyclase type 5 [K08045; EC 4.6.1.1]
ADCY6 (114225777): adenylate cyclase type 6 [K08046; EC 4.6.1.1]
114202960: adenylate cyclase type 7 [K08047; EC 4.6.1.1]
ADCY7 (114202963): adenylate cyclase type 7 [K08047; EC 4.6.1.1]
ADCY8 (114211178): adenylate cyclase type 8 [K08048; EC 4.6.1.1]
ADCY9 (114219898): adenylate cyclase type 9 isoform X1 [K08049; EC 4.6.1.1]
114204463: adenylate cyclase type 10-like [K11265; EC 4.6.1.1]
ADCY10 (114215584): adenylate cyclase type 10 isoform X1 [K11265; EC 4.6.1.1]
GUCY1A1 (114210207): guanylate cyclase soluble subunit alpha-1 isoform X1 [K12318; EC 4.6.1.2]
GUCY1A2 (114211229): guanylate cyclase soluble subunit alpha-2 [K12318; EC 4.6.1.2]
GUCY1B1 (114210206): guanylate cyclase soluble subunit beta-1 isoform X1 [K12319; EC 4.6.1.2]
114210498: guanylate cyclase soluble subunit beta-2-like [K12319; EC 4.6.1.2]
NOS1 (114219124): nitric oxide synthase, brain isoform X1 [K13240; EC 1.14.13.39]
114210452: carboxyl-terminal PDZ ligand of neuronal nitric oxide synthase protein-like [K16513]
PRKG2 (114224927): cGMP-dependent protein kinase 2 isoform X1 [K19477; EC 2.7.11.12]
PRKCB (114198767): protein kinase C beta type isoform X1 [K19662; EC 2.7.11.13]
114202995: protein kinase C alpha type-like [K19662; EC 2.7.11.13]
114202996: protein kinase C alpha type-like [K19662; EC 2.7.11.13]
PRKCG (114201798): protein kinase C gamma type isoform X1 [K19663; EC 2.7.11.13]
PER1 (114225387): period circadian protein 1 [K21944]
PER3 (114213361): period circadian protein 3 [K21945]
